Pyrimidine metabolism - Schleiferilactobacillus harbinensis
KEGG pathway lhb00240
Organism: Schleiferilactobacillus harbinensis (Prokaryotes > Bacteria > Bacilli > Schleiferilactobacillus)
The steps and any description are KEGG's general ones. This genome's genes are matched to them by orthology.
Class: Metabolism > Nucleotide metabolism

De novo pyrimidine biosynthesis, glutamine (+ PRPP) => UMP (module M00051, partly present):
(1) L-Glutamine => Carbamoyl phosphate. 2 ATP + L-Glutamine + HCO3- + H2O <=> 2 ADP + Orthophosphate + L-Glutamate + Carbamoyl phosphate (R00575, EC 6.3.5.5). Catalysed by carbamoyl-phosphate synthase large subunit: carB (D1010_06765), D1010_08720; carbamoyl-phosphate synthase small subunit: D1010_06770, D1010_08725.
(2) Carbamoyl phosphate => N-Carbamoyl-L-aspartate. Carbamoyl phosphate + L-Aspartate <=> Orthophosphate + N-Carbamoyl-L-aspartate (R01397, EC 2.1.3.2). Catalysed by aspartate carbamoyltransferase catalytic subunit: D1010_06780.
(3) N-Carbamoyl-L-aspartate <=> (S)-Dihydroorotate. (S)-Dihydroorotate + H2O <=> N-Carbamoyl-L-aspartate (R01993, EC 3.5.2.3). Catalysed by dihydroorotase: D1010_06775.
(4) (S)-Dihydroorotate <=> Orotate. (S)-Dihydroorotate + Fumarate <=> Orotate + Succinate (R01867, EC 1.3.98.1). Catalysed by dihydroorotate dehydrogenase (fumarate): D1010_09270.
(5) Orotate + 5-Phospho-alpha-D-ribose 1-diphosphate <=> Orotidine 5'-phosphate. Orotidine 5'-phosphate + Diphosphate <=> Orotate + 5-Phospho-alpha-D-ribose 1-diphosphate (R01870, EC 2.4.2.10). Catalysed by orotate phosphoribosyltransferase: D1010_02100.
(6) Orotidine 5'-phosphate => UMP. Orotidine 5'-phosphate <=> UMP + CO2 (R00965, EC 4.1.1.23). Catalysed by orotidine-5'-phosphate decarboxylase: pyrF (D1010_02095).

Pyrimidine deoxyribonucleotide biosynthesis, UDP => dTTP (module M00938, partly present):
(1) UDP => dUDP. dUDP + Thioredoxin disulfide + H2O <=> Thioredoxin + UDP (R02018, EC 1.17.4.1). Catalysed by ribonucleoside-diphosphate reductase beta chain: nrdF (D1010_02945).
(2) dUDP <=> dUTP. Reaction R02331. No gene is listed for this step.
(3) dUTP => dUMP. dUTP + H2O <=> dUMP + Diphosphate (R02100, EC 3.6.1.23). Catalysed by dUTP diphosphatase: dut (D1010_03160), D1010_05545, dut (D1010_06530), dut (D1010_09705), dut (D1010_10045).
(4) dUMP => dTMP. dUMP + 5,10-Methylenetetrahydrofolate <=> Dihydrofolate + dTMP (R02101, EC 2.1.1.45). Catalysed by thymidylate synthase: D1010_08410.
(5) dTMP => dTDP. ATP + dTMP <=> ADP + dTDP (R02094, EC 2.7.4.9). Catalysed by dTMP kinase: D1010_06055.
(6) dTDP <=> dTTP. Reaction R02093. No gene is listed for this step.

Pyrimidine ribonucleotide biosynthesis, UMP => UDP/UTP,CDP/CTP (module M00052, partly present):
(1) UMP <=> UDP. ATP + UMP <=> ADP + UDP (R00158, EC 2.7.4.22). Catalysed by uridylate kinase: D1010_10320.
(2) UDP <=> UTP. Reaction R00156. No gene is listed for this step.
(3) UTP => CTP. ATP + UTP + Ammonia <=> ADP + Orthophosphate + CTP (R00571, EC 6.3.4.2). Catalysed by CTP synthase: D1010_03720. Alternatively: ATP + UTP + L-Glutamine + H2O <=> ADP + Orthophosphate + CTP + L-Glutamate (R00573, EC 6.3.4.2). Catalysed by CTP synthase: D1010_03720.
(4) CTP <=> CDP. Reaction R00570. No gene is listed for this step.

Further reactions:
Uracil => UMP. UMP + Diphosphate <=> Uracil + 5-Phospho-alpha-D-ribose 1-diphosphate (R00966, EC 2.4.2.9). Catalysed by uracil phosphoribosyltransferase: D1010_07655; pyrimidine operon attenuation protein / uracil phosphoribosyltransferase: pyrR (D1010_08735).
Uridine => UMP. ATP + Uridine <=> ADP + UMP (R00964, EC 2.7.1.48). Catalysed by uridine kinase: D1010_10945.
Uridine => UMP. UTP + Uridine <=> UDP + UMP (R00967). Catalysed by uridine kinase: D1010_10945.
Uridine => UMP. GTP + Uridine <=> GDP + UMP (R00968, EC 2.7.1.48). Catalysed by uridine kinase: D1010_10945.
Uridine => UMP. ITP + Uridine <=> IDP + UMP (R00970). Catalysed by uridine kinase: D1010_10945.
Uridine <=> Uracil. Uridine + Orthophosphate <=> Uracil + alpha-D-Ribose 1-phosphate (R01876, EC 2.4.2.2). Catalysed by pyrimidine-nucleoside phosphorylase: D1010_13275.
Uridine => UMP. dGTP + Uridine <=> dGDP + UMP (R01880). Catalysed by uridine kinase: D1010_10945.
Uridine => UMP. dTTP + Uridine <=> dTDP + UMP (R02097). Catalysed by uridine kinase: D1010_10945.
Uridine => UMP. dCTP + Uridine <=> dCDP + UMP (R02327). Catalysed by uridine kinase: D1010_10945.
Uridine => UMP. dUTP + Uridine <=> dUDP + UMP (R02332). Catalysed by uridine kinase: D1010_10945.
dUMP => dUDP. ATP + dUMP <=> ADP + dUDP (R02098, EC 2.7.4.9). Catalysed by dTMP kinase: D1010_06055.
Deoxyuridine => dUMP. ATP + Deoxyuridine <=> ADP + dUMP (R02099, EC 2.7.1.21). Catalysed by thymidine kinase: D1010_07630.
Deoxyuridine <=> Uracil. Deoxyuridine + Orthophosphate <=> Uracil + 2-Deoxy-D-ribose 1-phosphate (R02484, EC 2.4.2.2). Catalysed by pyrimidine-nucleoside phosphorylase: D1010_13275.
Thymidine => dTMP. ATP + Thymidine <=> ADP + dTMP (R01567, EC 2.7.1.21). Catalysed by thymidine kinase: D1010_07630.
Thymidine <=> Thymine + 2-Deoxy-D-ribose 1-phosphate. Thymidine + Orthophosphate <=> Thymine + 2-Deoxy-D-ribose 1-phosphate (R01570, EC 2.4.2.2). Catalysed by pyrimidine-nucleoside phosphorylase: D1010_13275.
UTP => dUTP. UTP + Formate <=> dUTP + CO2 + H2O (R11635, EC 1.1.98.6). Catalysed by ribonucleoside-triphosphate reductase (formate): nrdD (D1010_01650).
Cytosine <=> Cytidine. Cytidine + Orthophosphate <=> Cytosine + alpha-D-Ribose 1-phosphate (R02296, EC 2.4.2.2). Catalysed by pyrimidine-nucleoside phosphorylase: D1010_13275.
Cytidine => CMP. ATP + Cytidine <=> ADP + CMP (R00513, EC 2.7.1.48). Catalysed by uridine kinase: D1010_10945.
Cytidine => CMP. UTP + Cytidine <=> UDP + CMP (R00516). Catalysed by uridine kinase: D1010_10945.
CMP <=> CDP. ATP + CMP <=> ADP + CDP (R00512, EC 2.7.4.25). Catalysed by CMP/dCMP kinase: D1010_08370.
CDP => dCDP. dCDP + Thioredoxin disulfide + H2O <=> Thioredoxin + CDP (R02024, EC 1.17.4.1). Catalysed by ribonucleoside-diphosphate reductase beta chain: nrdF.
dCMP <=> dCDP. ATP + dCMP <=> ADP + dCDP (R01665, EC 2.7.4.25). Catalysed by CMP/dCMP kinase: D1010_08370.
Deoxycytidine => Deoxyuridine. Deoxycytidine + H2O <=> Deoxyuridine + Ammonia (R02485, EC 3.5.4.5). Catalysed by cytidine deaminase: cdd (D1010_09250).
Cytidine => CMP. GTP + Cytidine <=> GDP + CMP (R00517, EC 2.7.1.48). Catalysed by uridine kinase: D1010_10945.
Cytidine => CMP. dATP + Cytidine <=> dADP + CMP (R01548). Catalysed by uridine kinase: D1010_10945.
Cytidine => Uridine. Cytidine + H2O <=> Uridine + Ammonia (R01878, EC 3.5.4.5). Catalysed by cytidine deaminase: cdd.
Cytidine => CMP. dGTP + Cytidine <=> dGDP + CMP (R02091). Catalysed by uridine kinase: D1010_10945.
Cytidine => CMP. dCTP + Cytidine <=> dCDP + CMP (R02371). Catalysed by uridine kinase: D1010_10945.
Cytidine => CMP. dUTP + Cytidine <=> dUDP + CMP (R02372). Catalysed by uridine kinase: D1010_10945.
CTP => dCTP. CTP + Formate <=> dCTP + CO2 + H2O (R11636, EC 1.1.98.6). Catalysed by ribonucleoside-triphosphate reductase (formate): nrdD.
P1,P4-Bis(5'-uridyl) tetraphosphate => UTP. P1,P4-Bis(5'-uridyl) tetraphosphate + H2O <=> UTP + UMP (R00969, EC 3.6.1.17). Catalysed by bis(5'-nucleosidyl)-tetraphosphatase: D1010_11340.
2',3'-Cyclic UMP => 3'-UMP. 2',3'-Cyclic UMP + H2O <=> 3'-UMP (R03538, EC 3.1.4.16). Catalysed by 2',3'-cyclic-nucleotide 2'-phosphodiesterase / 3'-nucleotidase: D1010_08275.
3'-UMP => Uridine. 3'-UMP + H2O <=> Uridine + Orthophosphate (R01877, EC 3.1.3.6). Catalysed by 2',3'-cyclic-nucleotide 2'-phosphodiesterase / 3'-nucleotidase: D1010_08275.
2',3'-Cyclic CMP => 3'-CMP. 2',3'-Cyclic CMP + H2O <=> 3'-CMP (R03929, EC 3.1.4.16). Catalysed by 2',3'-cyclic-nucleotide 2'-phosphodiesterase / 3'-nucleotidase: D1010_08275.
3'-CMP => Cytidine. 3'-CMP + H2O <=> Cytidine + Orthophosphate (R02370, EC 3.1.3.6). Catalysed by 2',3'-cyclic-nucleotide 2'-phosphodiesterase / 3'-nucleotidase: D1010_08275.

Compounds on the reference map, across all species:
UDP; DNA; RNA; CMP; CTP; L-Glutamine; UTP; Urea; beta-Alanine; UMP; Uracil; CDP; 5-Phospho-alpha-D-ribose 1-diphosphate; Carbamoyl phosphate; Thymine; Thymidine; 3-Oxopropanoate; dCMP; Orotate; Uridine; (S)-Dihydroorotate; dTDP; dTMP; dUMP; Cytosine; Malonate; 5,6-Dihydrouracil; N-Carbamoyl-L-aspartate; dCTP; dTTP; dUTP; Cytidine; Deoxyuridine; 2-Deoxy-D-ribose 1-phosphate; dCDP; Barbiturate; Deoxycytidine; 3',5'-Cyclic CMP; 3-Hydroxypropanoate; Orotidine 5'-phosphate; Pseudouridine 5'-phosphate; (R)-3-Amino-2-methylpropanoate; dUDP; 3'-UMP; Carbamate; Pseudouridine; Methylmalonate; 2',3'-Cyclic CMP; 2',3'-Cyclic UMP; 5-Methylcytosine; 3-Ureidopropionate; 5-Hydroxymethyldeoxycytidylate; 5-Methylbarbiturate; 3'-CMP; P1,P4-Bis(5'-uridyl) tetraphosphate; 2'-Deoxy-5-hydroxymethylcytidine-5'-diphosphate; 2'-Deoxy-5-hydroxymethylcytidine-5'-triphosphate; 3-Oxo-3-ureidopropanoate; (Z)-3-Ureidoacrylate peracid; (Z)-3-Peroxyaminoacrylate; Aminoacrylate; Ureidoacrylate; 3-Oxo-3-ureidoisobutyrate; (R)-5,6-Dihydrothymine; (R)-3-Ureidoisobutyrate; 3',5'-Cyclic UMP

Related pathways:
Pentose phosphate pathway; Arginine biosynthesis; Alanine, aspartate and glutamate metabolism; Valine, leucine and isoleucine degradation
